Organism: Glutamicibacter arilaitensis Re117, genome GCF_000197735.1 (Actinomycetota); 11 of 21 orthologous groups of one pathway present.

- TufA, Translation elongation factor EF-Tu, a GTPase (COG0050): AARI_RS12745 (WP_013349691.1, 396 aa)
- Pth, Peptidyl-tRNA hydrolase (COG0193; EC 3.1.1.29): AARI_RS04645 (WP_013348184.1, 193 aa)
- PrfA, Protein chain release factor RF1 (COG0216): AARI_RS06925 (WP_013348615.1, 357 aa)
- Efp, Translation elongation factor P (EF-P)/translation initiation factor 5A (eIF-5A) (COG0231): AARI_RS09395 (WP_013349066.1, 186 aa)
- Tsf, Translation elongation factor EF-Ts (COG0264): AARI_RS05445 (WP_013348326.1, 278 aa)
- InfC, Translation initiation factor IF-3 (COG0290): AARI_RS06205 (WP_013348479.1, 216 aa)
- InfA, Translation initiation factor IF-1 (COG0361): AARI_RS12600 (WP_013349662.1, 73 aa)
- FusA, Translation elongation factor EF-G, a GTPase (COG0480): AARI_RS12750 (WP_013349692.1, 704 aa)
- InfB, Translation initiation factor IF-2, a GTPase (COG0532): AARI_RS05700 (WP_013348380.1, 980 aa)
- PrfB, Protein chain release factor PrfB (COG1186): AARI_RS05615 (WP_013348360.1, 140 aa), AARI_RS06685 (WP_013348570.1, 371 aa)
- eRF1, Peptide chain release factor 1 (eRF1) (COG1503): AARI_RS14055 (WP_013349944.1, 351 aa)
Not found in this genome: SUI1 (COG0023), SUI2 (COG1093), GCD2 (COG1184), GCD7 (COG1601), TIF6 (COG1976), EFB1 (COG2092), SelB (COG3276), PrfC (COG4108), TEF1 (COG5256), GCD11 (COG5257)

Pathway or system: Translation factors.
